Organism: Hyphobacterium CCMP332, genome GCF_014323565.1 (Alphaproteobacteria); 6 of 9 orthologous groups of one pathway present.

- FolE, GTP cyclohydrolase I (COG0302; EC 3.5.4.16): HXX25_RS00670 (WP_233346749.1, 205 aa)
- FolB, Dihydroneopterin aldolase (COG1539; EC 4.1.2.25): HXX25_RS01790 (WP_187166827.1, 114 aa)
- FolK, 7,8-dihydro-6-hydroxymethylpterin-pyrophosphokinase (COG0801; EC 2.7.6.3): HXX25_RS05330 (WP_187167466.1, 169 aa)
- FolP, Dihydropteroate synthase (COG0294; EC 2.5.1.15): HXX25_RS00395 (WP_233346744.1, 279 aa)
- FolC, Folylpolyglutamate synthase/Dihydrofolate synthase (COG0285; EC 6.3.2.12;EC 6.3.2.17): HXX25_RS12625 (WP_187166253.1, 438 aa)
- FolA, Dihydrofolate reductase (COG0262; EC 1.5.1.3): HXX25_RS02420 (WP_233346839.1, 169 aa)
Not found in this genome: FolE2 (COG1469), NIF3 (COG0327), PhoA (COG1785)

Pathway or system: Folate biosynthesis.
